One subsystem of EMBL GEMs Marinobacter daqiaonensis CGMCC 1 9167, a genome-scale metabolic model of Marinobacter daqiaonensis CGMCC 1 9167: 10 reactions and 12 genes.
The model file names no subsystems; reactions are grouped by the subsystem or pathway that their identifiers have in BiGG, VMH, KEGG or MetaCyc, so a group may be only a fragment of its pathway.

- L-Alanine <-> D-Alanine in the cytosol. Alanine racemase (EC 5.1.1.1), encoded by WP_092013977.1.
- D-Alanine + FAD + H2O -> FADH2 + Ammonium + Pyruvate in the cytosol. D-Amino acid dehydrogenase (EC 1.4.99.1), encoded by WP_092009986.1.
- 2-Oxoglutarate + L-Alanine <-> L-Glutamate + Pyruvate in the cytosol. L-alanine transaminase (EC 2.6.1.2), encoded by WP_092009045.1 or WP_092015034.1.
- 2-Oxoglutarate + L-Aspartate <-> L-Glutamate + Oxaloacetate in the cytosol. Aspartate transaminase (EC 2.6.1.1), encoded by WP_092008372.1 or WP_092011862.1 or WP_092014433.1 or WP_092014444.1 or WP_092015034.1.
- L-Alanine + Oxaloacetate <-> L-Aspartate + Pyruvate in the cytosol. E L-alanine-alpha-keto acid aminotransferase (EC 2.6.1.12), encoded by WP_092014433.1.
- L-Aspartate + ATP + L-Glutamine + H2O -> AMP + L-Asparagine + L-Glutamate + H+ + Diphosphate in the cytosol. Asparagine synthase (glutamine-hydrolysing) (EC 6.3.5.4), encoded by WP_092010588.1.
- L-Asparagine + H2O -> L-Aspartate + Ammonium in the cytosol. L-asparaginase (EC 3.5.1.38), encoded by WP_092015433.1.
- L-Aspartate + H2O + O2 -> Hydrogen peroxide + Ammonium + Oxaloacetate in the cytosol. L-aspartate oxidase (EC 1.4.3.2), encoded by WP_092014197.1.
- 4-Phospho-L-aspartate + H+ + NADPH -> L-Aspartate 4-semialdehyde + NADP+ + Phosphate in the cytosol. Aspartate semialdehyde dehydrogenase  irreversible (EC 1.2.1.11), encoded by WP_092008746.1.
- L-Asparagine + H2O -> L-Aspartate + Ammonium in the periplasm. L-asparaginase (EC 3.5.1.38), encoded by WP_092015433.1.

Genes: WP_092013977.1, WP_092009045.1, WP_092015034.1, WP_092008746.1, WP_092015433.1, WP_092010588.1, WP_092014197.1, WP_092008372.1, WP_092011862.1, WP_092014433.1, WP_092014444.1, WP_092009986.1

Subsystem: Alanine and Aspartate Metabolism